# Glyma.08G357600 targets

Organism: Glycine max
Source: PlantRegMap
Method: promoter scan with the factor's binding motif, no further support

Genes with the motif in their promoter (883):
Glyma.15G016600, Glyma.13G126000, Glyma.08G139600, Glyma.08G235300, Glyma.11G148100, Glyma.10G216000, Glyma.14G038100, Glyma.19G069600, Glyma.01G126800, Glyma.09G158900, Glyma.20G174200, Glyma.05G174900, Glyma.13G012800, Glyma.13G102000, Glyma.10G139600, Glyma.18G212000, Glyma.05G057300, Glyma.10G246300, Glyma.06G170700, Glyma.19G145200, Glyma.02G135100, Glyma.17G234100, Glyma.05G245900, Glyma.10G190200, Glyma.05G023900,
Glyma.15G054500, Glyma.06G270700, Glyma.02G164600, Glyma.15G024700, Glyma.12G234600, Glyma.09G022300, Glyma.18G087400, Glyma.04G212700, Glyma.01G114300, Glyma.20G183800, Glyma.19G244400, Glyma.U042700, Glyma.09G058500, Glyma.10G050800, Glyma.10G054300, Glyma.05G005200, Glyma.09G072500, Glyma.06G019500, Glyma.06G250900, Glyma.18G239800, Glyma.15G054000, Glyma.14G138800, Glyma.12G121900, Glyma.20G063900, Glyma.U045100,
Glyma.09G201400, Glyma.20G177600, Glyma.14G117800, Glyma.10G172200, Glyma.09G053300, Glyma.07G183400, Glyma.06G252000, Glyma.09G155700, Glyma.04G167700, Glyma.18G185300, Glyma.09G144900, Glyma.01G049100, Glyma.18G032400, Glyma.09G056500, Glyma.02G078900, Glyma.12G108200, Glyma.19G026700, Glyma.08G302100, Glyma.03G197700, Glyma.19G059500, Glyma.05G105000, Glyma.10G256600, Glyma.08G277300, Glyma.10G078200, Glyma.07G067200,
Glyma.19G218100, Glyma.16G126100, Glyma.18G283000, Glyma.08G060300, Glyma.08G341600, Glyma.10G146700, Glyma.06G123400, Glyma.04G253900, Glyma.14G173200, Glyma.16G011000, Glyma.12G237400, Glyma.10G015200, Glyma.10G122100, Glyma.03G128500, Glyma.07G083700, Glyma.10G015800, Glyma.09G259800, Glyma.10G152100, Glyma.15G195400, Glyma.01G005900, Glyma.13G253400, Glyma.01G024800, Glyma.15G081900, Glyma.03G124500, Glyma.07G004300,
Glyma.03G212800, Glyma.06G311300, Glyma.07G035500, Glyma.19G087400, Glyma.13G023700, Glyma.09G025400, Glyma.13G041900, Glyma.18G051200, Glyma.09G216500, Glyma.04G061300, Glyma.03G037400, Glyma.03G022800, Glyma.17G182200, Glyma.15G179200, Glyma.12G208200, Glyma.01G196100, Glyma.13G309300, Glyma.08G139800, Glyma.07G204800, Glyma.01G036600, Glyma.20G170900, Glyma.01G231700, Glyma.19G089400, Glyma.06G086200, Glyma.07G186000,
Glyma.04G173400, Glyma.15G095300, Glyma.02G301800, Glyma.06G219300, Glyma.02G291600, Glyma.10G092900, Glyma.11G199600, Glyma.05G242000, Glyma.15G225600, Glyma.13G247400, Glyma.04G222600, Glyma.06G168400, Glyma.10G085300, Glyma.04G138100, Glyma.08G175700, Glyma.02G038200, Glyma.17G240700, Glyma.06G130000, Glyma.10G228000, Glyma.07G220400, Glyma.18G062800, Glyma.08G296900, Glyma.08G030200, Glyma.12G161700, Glyma.12G035500,
Glyma.20G096700, Glyma.14G220100, Glyma.10G208700, Glyma.06G026200, Glyma.13G014200, Glyma.06G089600, Glyma.16G038200, Glyma.11G060400, Glyma.18G205900, Glyma.02G002100, Glyma.16G005100, Glyma.16G106200, Glyma.04G195300, Glyma.09G237000, Glyma.08G146200, Glyma.04G011600, Glyma.11G095800, Glyma.09G163700, Glyma.08G345300, Glyma.08G041600, Glyma.14G022700, Glyma.18G029200, Glyma.16G041400, Glyma.12G133800, Glyma.10G015500,
Glyma.08G055800, Glyma.14G114700, Glyma.13G014700, Glyma.03G010000, Glyma.09G084700, Glyma.18G082200, Glyma.07G042900, Glyma.02G292100, Glyma.07G268200, Glyma.12G178100, Glyma.08G008700, Glyma.11G251300, Glyma.15G105100, Glyma.07G205700, Glyma.07G194400, Glyma.16G172300, Glyma.03G205400, Glyma.16G170700, Glyma.08G261900, Glyma.06G270100, Glyma.18G088300, Glyma.13G251600, Glyma.09G108300, Glyma.01G182800, Glyma.14G125600,
Glyma.16G113700, Glyma.14G162800, Glyma.20G161900, Glyma.20G189800, Glyma.16G155900, Glyma.11G202200, Glyma.07G125100, Glyma.17G157300, Glyma.05G188000, Glyma.18G062400, Glyma.06G271100, Glyma.09G056800, Glyma.17G148900, Glyma.08G256600, Glyma.19G040300, Glyma.19G231300, Glyma.17G110000, Glyma.18G167600, Glyma.10G122900, Glyma.02G014900, Glyma.06G004100, Glyma.13G056900, Glyma.03G142000, Glyma.03G147500, Glyma.16G169900,
Glyma.04G213600, Glyma.06G317000, Glyma.09G275500, Glyma.18G178800, Glyma.11G084900, Glyma.08G152400, Glyma.15G267700, Glyma.07G004700, Glyma.06G081500, Glyma.01G020700, Glyma.05G180300, Glyma.04G026900, Glyma.01G242600, Glyma.17G102700, Glyma.12G008500, Glyma.08G246300, Glyma.16G125300, Glyma.15G189200, Glyma.08G167500, Glyma.11G118400, Glyma.13G222800, Glyma.12G069300, Glyma.19G163900, Glyma.07G009700, Glyma.08G167200,
Glyma.08G132200, Glyma.09G037800, Glyma.06G262500, Glyma.06G162800, Glyma.18G027700, Glyma.16G112000, Glyma.08G101800, Glyma.13G089900, Glyma.17G057300, Glyma.15G233100, Glyma.10G047300, Glyma.15G001800, Glyma.07G033600, Glyma.19G248500, Glyma.17G028500, Glyma.06G167900, Glyma.05G202200, Glyma.17G114300, Glyma.18G218600, Glyma.U034300, Glyma.14G031600, Glyma.02G182500, Glyma.06G248800, Glyma.13G237500, Glyma.20G040700,
Glyma.18G001200, Glyma.06G154400, Glyma.05G224800, Glyma.06G314400, Glyma.11G178700, Glyma.05G226200, Glyma.16G122100, Glyma.10G260100, Glyma.02G009500, Glyma.20G162300, Glyma.17G222900, Glyma.13G013000, Glyma.06G125300, Glyma.10G284300, Glyma.14G127400, Glyma.05G143200, Glyma.11G139300, Glyma.18G004200, Glyma.06G204500, Glyma.12G231300, Glyma.15G173800, Glyma.12G084100, Glyma.12G193000, Glyma.19G050200, Glyma.12G097400,
Glyma.06G251500, Glyma.02G126700, Glyma.13G201300, Glyma.12G137300, Glyma.02G050500, Glyma.13G023800, Glyma.01G081500, Glyma.02G231400, Glyma.16G154500, Glyma.19G133200, Glyma.16G107200, Glyma.12G231400, Glyma.02G245000, Glyma.03G062200, Glyma.09G222500, Glyma.16G113200, Glyma.20G175800, Glyma.06G184000, Glyma.14G016500, Glyma.14G037800, Glyma.02G232100, Glyma.09G147300, Glyma.15G029400, Glyma.06G213600, Glyma.01G158000,
Glyma.12G172800, Glyma.01G127300, Glyma.02G020300, Glyma.17G092900, Glyma.01G016000, Glyma.03G137400, Glyma.14G100400, Glyma.05G111800, Glyma.18G280900, Glyma.13G207600, Glyma.06G250400, Glyma.04G197600, Glyma.10G297200, Glyma.07G106300, Glyma.08G256000, Glyma.11G008000, Glyma.19G196900, Glyma.04G007200, Glyma.07G189000, Glyma.05G211600, Glyma.11G014600, Glyma.05G226100, Glyma.03G097900, Glyma.10G001100, Glyma.18G121000,
Glyma.16G187100, Glyma.15G246300, Glyma.13G251700, Glyma.05G014100, Glyma.02G198700, Glyma.06G216200, Glyma.18G269800, Glyma.11G046700, Glyma.07G100300, Glyma.08G323800, Glyma.05G145200, Glyma.09G040500, Glyma.02G132600, Glyma.05G141000, Glyma.13G200600, Glyma.18G096200, Glyma.05G021800, Glyma.02G234200, Glyma.02G266100, Glyma.02G149200, Glyma.15G076100, Glyma.10G228100, Glyma.02G013300, Glyma.15G266200, Glyma.16G103800,
Glyma.16G171300, Glyma.10G229500, Glyma.03G000500, Glyma.15G036000, Glyma.01G049700, Glyma.14G153900, Glyma.04G230300, Glyma.07G190000, Glyma.05G101000, Glyma.06G246500, Glyma.08G177100, Glyma.17G261800, Glyma.04G229500, Glyma.09G160200, Glyma.09G158500, Glyma.15G075000, Glyma.17G203400, Glyma.02G307200, Glyma.15G161400, Glyma.09G217200, Glyma.20G219900, Glyma.19G052100, Glyma.02G118900, Glyma.13G016700, Glyma.03G249200,
Glyma.13G312100, Glyma.18G218500, Glyma.17G130600, Glyma.07G146900, Glyma.09G277800, Glyma.11G134400, Glyma.16G125600, Glyma.18G124100, Glyma.13G166500, Glyma.06G134700, Glyma.02G256200, Glyma.18G068300, Glyma.16G185600, Glyma.19G190500, Glyma.13G242300, Glyma.14G104400, Glyma.13G013900, Glyma.15G133100, Glyma.13G180300, Glyma.10G293600, Glyma.14G105500, Glyma.14G132100, Glyma.05G209500, Glyma.16G107700, Glyma.18G166500,
Glyma.19G015200, Glyma.01G210500, Glyma.06G265600, Glyma.13G029600, Glyma.03G157700, Glyma.11G185200, Glyma.11G236900, Glyma.19G247300, Glyma.18G190600, Glyma.04G100200, Glyma.02G108500, Glyma.16G000800, Glyma.12G015800, Glyma.18G288800, Glyma.04G132000, Glyma.09G209700, Glyma.08G119200, Glyma.15G203500, Glyma.11G190200, Glyma.08G331200, Glyma.03G051700, Glyma.05G081500, Glyma.15G210600, Glyma.05G191500, Glyma.08G317200,
Glyma.05G182800, Glyma.12G110300, Glyma.18G192500, Glyma.16G072500, Glyma.06G134800, Glyma.15G036300, Glyma.13G087800, Glyma.02G310300, Glyma.01G196700, Glyma.18G089800, Glyma.10G029600, Glyma.02G297600, Glyma.05G090400, Glyma.18G077400, Glyma.18G090600, Glyma.05G157300, Glyma.09G252900, Glyma.08G305000, Glyma.04G084200, Glyma.12G128600, Glyma.05G082200, Glyma.06G037600, Glyma.18G173700, Glyma.08G350700, Glyma.09G185300,
Glyma.08G254400, Glyma.11G037700, Glyma.18G199900, Glyma.03G247800, Glyma.20G095200, Glyma.20G108400, Glyma.04G109700, Glyma.03G151800, Glyma.13G272400, Glyma.01G238900, Glyma.17G208700, Glyma.02G256600, Glyma.17G194900, Glyma.13G307000, Glyma.12G007200, Glyma.15G186800, Glyma.04G004300, Glyma.09G210000, Glyma.16G115400, Glyma.U010100, Glyma.06G203100, Glyma.10G009400, Glyma.16G084100, Glyma.02G270900, Glyma.11G225100,
Glyma.03G001400, Glyma.18G176800, Glyma.07G082000, Glyma.04G084600, Glyma.14G109000, Glyma.13G206900, Glyma.08G201800, Glyma.08G192900, Glyma.18G195500, Glyma.16G204400, Glyma.02G093400, Glyma.20G089700, Glyma.02G188700, Glyma.19G249600, Glyma.01G204600, Glyma.05G109800, Glyma.08G140200, Glyma.05G099300, Glyma.20G042600, Glyma.08G276000, Glyma.16G171900, Glyma.09G012900, Glyma.18G294000, Glyma.10G159000, Glyma.02G114500,
Glyma.15G140500, Glyma.04G221900, Glyma.04G013100, Glyma.02G193500, Glyma.07G138400, Glyma.14G176900, Glyma.17G093000, Glyma.07G130800, Glyma.18G043700, Glyma.19G213100, Glyma.10G111300, Glyma.18G110000, Glyma.20G057800, Glyma.08G166300, Glyma.15G066100, Glyma.04G046400, Glyma.16G180000, Glyma.04G035600, Glyma.06G160300, Glyma.04G150500, Glyma.03G027200, Glyma.14G118800, Glyma.05G165700, Glyma.09G052700, Glyma.10G110100,
Glyma.12G235800, Glyma.15G142100, Glyma.01G221500, Glyma.03G186600, Glyma.09G072000, Glyma.18G171200, Glyma.15G201000, Glyma.11G084300, Glyma.02G139800, Glyma.19G163800, Glyma.07G092500, Glyma.08G010200, Glyma.15G097800, Glyma.17G011500, Glyma.06G300700, Glyma.10G139500, Glyma.08G278600, Glyma.11G228200, Glyma.02G141900, Glyma.01G159700, Glyma.16G137700, Glyma.03G231800, Glyma.05G110800, Glyma.03G014700, Glyma.05G216600,
Glyma.12G225100, Glyma.20G166000, Glyma.20G125200, Glyma.11G123600, Glyma.05G146000, Glyma.01G021000, Glyma.16G148800, Glyma.16G170800, Glyma.14G211200, Glyma.18G058600, Glyma.03G011900, Glyma.03G119300, Glyma.13G252400, Glyma.09G021900, Glyma.05G081900, Glyma.01G007900, Glyma.17G155200, Glyma.14G117700, Glyma.01G162600, Glyma.04G141500, Glyma.13G204600, Glyma.10G274500, Glyma.01G198300, Glyma.07G089800, Glyma.11G148500,
Glyma.13G304900, Glyma.13G322400, Glyma.05G220900, Glyma.18G056400, Glyma.15G125000, Glyma.13G368100, Glyma.17G155800, Glyma.11G138400, Glyma.08G086400, Glyma.13G206500, Glyma.U033400, Glyma.13G279200, Glyma.08G243300, Glyma.14G106700, Glyma.13G089300, Glyma.18G067100, Glyma.18G267100, Glyma.15G056100, Glyma.02G218000, Glyma.15G251800, Glyma.14G105300, Glyma.19G098000, Glyma.16G141900, Glyma.18G144400, Glyma.06G236000,
Glyma.01G244200, Glyma.19G014700, Glyma.08G081800, Glyma.08G103000, Glyma.03G262600, Glyma.18G049500, Glyma.13G015000, Glyma.11G002300, Glyma.13G328200, Glyma.07G176200, Glyma.16G117600, Glyma.04G110500, Glyma.06G241700, Glyma.15G060700, Glyma.19G182400, Glyma.12G140800, Glyma.20G088100, Glyma.06G172100, Glyma.03G220300, Glyma.18G117400, Glyma.03G144400, Glyma.09G187200, Glyma.20G091800, Glyma.18G211100, Glyma.17G106300,
Glyma.10G031900, Glyma.04G128300, Glyma.04G166500, Glyma.12G209500, Glyma.16G140800, Glyma.U041900, Glyma.18G112800, Glyma.01G215000, Glyma.03G150100, Glyma.12G084000, Glyma.13G350800, Glyma.02G119100, Glyma.20G243600, Glyma.20G130300, Glyma.16G126000, Glyma.16G203100, Glyma.U026900, Glyma.20G080600, Glyma.16G190700, Glyma.12G063500, Glyma.11G059500, Glyma.20G098200, Glyma.14G201800, Glyma.06G006800, Glyma.02G161600,
Glyma.19G170900, Glyma.13G248200, Glyma.06G034000, Glyma.08G309600, Glyma.09G278900, Glyma.13G200300, Glyma.04G058000, Glyma.11G178400, Glyma.05G090000, Glyma.06G202000, Glyma.06G251600, Glyma.13G031300, Glyma.10G102100, Glyma.01G230000, Glyma.19G225300, Glyma.16G006300, Glyma.09G006000, Glyma.10G169000, Glyma.06G301600, Glyma.10G047000, Glyma.06G062000, Glyma.06G253500, Glyma.03G059600, Glyma.10G060400, Glyma.12G146100,
Glyma.20G091600, Glyma.13G252300, Glyma.01G098100, Glyma.06G035600, Glyma.02G293800, Glyma.16G172100, Glyma.08G172600, Glyma.14G201300, Glyma.08G103200, Glyma.19G016400, Glyma.13G088900, Glyma.17G065500, Glyma.18G032600, Glyma.13G304800, Glyma.14G214100, Glyma.19G030900, Glyma.06G252100, Glyma.09G229400, Glyma.08G068500, Glyma.13G200200, Glyma.03G036100, Glyma.01G095600, Glyma.13G218400, Glyma.05G082600, Glyma.04G109200,
Glyma.04G168100, Glyma.06G233900, Glyma.04G093200, Glyma.08G276400, Glyma.13G252000, Glyma.02G098200, Glyma.19G167500, Glyma.14G183400, Glyma.04G181400, Glyma.01G146700, Glyma.14G031100, Glyma.12G061700, Glyma.02G076600, Glyma.19G003400, Glyma.18G174100, Glyma.17G011000, Glyma.04G234600, Glyma.08G174500, Glyma.08G145300, Glyma.02G121900, Glyma.02G067700, Glyma.09G253400, Glyma.08G005300, Glyma.01G040200, Glyma.15G126800,
Glyma.11G031400, Glyma.16G171100, Glyma.12G207800, Glyma.18G173900, Glyma.08G099600, Glyma.15G021200, Glyma.19G102600, Glyma.15G141900, Glyma.12G084700, Glyma.17G210800, Glyma.11G224900, Glyma.U030400, Glyma.15G036200, Glyma.15G075700, Glyma.08G193100, Glyma.13G094700, Glyma.10G260800, Glyma.17G206100, Glyma.16G012600, Glyma.18G279100, Glyma.06G318100, Glyma.13G141200, Glyma.06G022500, Glyma.08G341900, Glyma.18G186700,
Glyma.13G141800, Glyma.08G070000, Glyma.18G271800, Glyma.10G014000, Glyma.02G124300, Glyma.07G190500, Glyma.15G184700, Glyma.05G131700, Glyma.15G012200, Glyma.04G202700, Glyma.06G284000, Glyma.02G237400, Glyma.15G200700, Glyma.02G311500, Glyma.14G204500, Glyma.19G081400, Glyma.12G197900, Glyma.12G227100, Glyma.18G174000, Glyma.17G032900, Glyma.16G000600, Glyma.11G100600, Glyma.01G134800, Glyma.13G176800, Glyma.10G250400,
Glyma.06G252200, Glyma.06G036300, Glyma.16G144300, Glyma.02G110500, Glyma.13G347500, Glyma.06G232800, Glyma.10G074700, Glyma.01G098400, Glyma.04G184600, Glyma.09G047100, Glyma.14G131300, Glyma.12G101700, Glyma.12G221500, Glyma.19G204300, Glyma.01G120000, Glyma.08G081700, Glyma.17G069000, Glyma.15G114000, Glyma.10G245200, Glyma.09G081800, Glyma.02G116600, Glyma.12G074700, Glyma.10G086100, Glyma.11G004700, Glyma.20G008800,
Glyma.01G120300, Glyma.18G048800, Glyma.02G024700, Glyma.04G130600, Glyma.03G214200, Glyma.05G237600, Glyma.16G125200, Glyma.13G015500, Glyma.03G139100, Glyma.07G114700, Glyma.12G006900, Glyma.12G144600, Glyma.05G202100, Glyma.02G013700, Glyma.19G120600, Glyma.13G277700, Glyma.08G250300, Glyma.10G169100, Glyma.04G181000, Glyma.14G185400, Glyma.16G219600, Glyma.07G139600, Glyma.13G333800, Glyma.05G024600, Glyma.U005900,
Glyma.16G180400, Glyma.06G039300, Glyma.20G229300, Glyma.04G207400, Glyma.18G158900, Glyma.03G158700, Glyma.02G015200, Glyma.15G145800, Glyma.16G177200, Glyma.12G180200, Glyma.20G237100, Glyma.U006500, Glyma.16G171500, Glyma.20G156800, Glyma.17G098700, Glyma.18G142100, Glyma.06G043800, Glyma.19G057000, Glyma.19G235500, Glyma.09G250000, Glyma.15G022100, Glyma.01G201400, Glyma.13G166700, Glyma.20G045200, Glyma.16G146800,
Glyma.19G259900, Glyma.15G106200, Glyma.09G020300, Glyma.19G107900, Glyma.U041200, Glyma.18G059500, Glyma.13G019900, Glyma.05G195000
